Organism: Oryza sativa ssp. japonica
Source: MapMan bin assignment (PLAZA 5.0)

Genes assigned to this bin (1):
- LOC4339770 (protein PARTING DANCERS homolog)

MapMan bin: Cell cycle organisation > mitosis and meiosis > meiotic recombination > meiotic crossover > class I interference-sensitive crossover pathway > SHOC1-PTD heterodimer > component PTD
Identifier: 13.3.5.5.1.4.1
Parent bin: Cell cycle organisation > mitosis and meiosis > meiotic recombination > meiotic crossover > class I interference-sensitive crossover pathway > SHOC1-PTD heterodimer
